Zfp738
Organism: Mus musculus (translated from human by orthology)
Identifier: B8JJX8

Regulation collected from pathway and interaction resources:
1. Ar (Androgen receptor) regulates transcription of Zfp738 [HTRIdb; PMID 20610535]
2. Transcription factors without a cited paper, each regulates transcription of Zfp738: Stat1 [KEGG, PAZAR, DoRothEA confidence A]
3. Binding partners, no direction known: App [HINT, IntAct; PMID 33961781, 35914814, 31413325]; Lmo4 [HPRD, SPIKE; PMID 15231748]; Traf6 [HPRD, Lit-BM-17, SPIKE; PMID 11751921, 17145710]